Coenzyme metabolism > biotin biosynthesis > biotin synthase
Olea europaea, MapMan bin assignment (PLAZA 5.0)

Identifier: 7.6.3
Parent bin: Coenzyme metabolism > biotin biosynthesis

Genes assigned to this bin (1):
- Oeu018049.1
